One subsystem of phaeogem Schizocladia ischiensis, a genome-scale metabolic model of Schizocladia ischiensis: 3 reactions and 7 genes.

1. UDP-GalNAc:polypeptide N-acetylgalactosaminyl transferase
   a [protein]-(L-serine/L-threonine) + UDP-N-acetyl-α-D-galactosamine => a Tn antigen + UDP + H+  (cytosol)
   Genes: S_ischiensis_contig28_8532_1

2. UDP-galactose:glycoprotein-N-acetyl-D-galactosamine 3-beta-D-galactosyltransferase
   UDP-α-D-galactose + a Tn antigen => core 1 + UDP + H+  (cytosol)
   Genes: (S_ischiensis_contig20_5937_1) or (S_ischiensis_contig2_5174_1 and S_ischiensis_contig2_5172_1) or (S_ischiensis_contig2_5172_1) or (S_ischiensis_contig60_16784_1) or (S_ischiensis_contig10_1485_1)

3. CMP-N-acetylneuraminate:beta-D-galactoside alpha-(2->3)-N-acetylneuraminyl-transferase
   CMP-N-acetyl-β-neuraminate + core 1 => a sialyl-T-antigen + CMP + H+  (cytosol)
   Genes: S_ischiensis_contig42_12807_1

Genes: S_ischiensis_contig20_5937_1, S_ischiensis_contig2_5174_1, S_ischiensis_contig2_5172_1, S_ischiensis_contig60_16784_1, S_ischiensis_contig10_1485_1, S_ischiensis_contig28_8532_1, S_ischiensis_contig42_12807_1

Subsystem: mucin core 1 and core 2 O-glycosylation